Histidine biosynthesis in Thioclava nitratireducens 25B10 4

Genome GCF_001940525.2 (Alphaproteobacteria); 9 of 11 orthologous groups present.

- PrsA, Phosphoribosylpyrophosphate synthetase (COG0462; EC 2.7.6.1): BMG03_RS07280 (WP_075776076.1, 339 aa)
- HisG, ATP phosphoribosyltransferase (COG0040; EC 2.4.2.17): BMG03_RS15810 (WP_075774196.1, 233 aa)
- HisI2, Phosphoribosyl-ATP pyrophosphohydrolase (COG0140; EC 3.6.1.31): BMG03_RS06885 (WP_075776143.1, 103 aa)
- HisI1, Phosphoribosyl-AMP cyclohydrolase (COG0139; EC 3.5.4.19): BMG03_RS11160 (WP_075774870.1, 120 aa)
- HisA, Phosphoribosylformimino-5-aminoimidazole carboxamide ribonucleotide (ProFAR) isomerase (COG0106; EC 5.3.1.16): BMG03_RS06955 (WP_075776131.1, 239 aa)
- HisF, Imidazole glycerol-phosphate, synthase subunit (COG0107; EC 4.3.2.10): BMG03_RS06890 (WP_075776142.1, 253 aa)
- HisH, Imidazole glycerol-phosphate synthase, glutamine amidotransferase subunit (COG0118; EC 4.3.2.10): BMG03_RS06970 (WP_075776128.1, 212 aa)
- HisB2, Imidazole glycerol-phosphate dehydratase (COG0131; EC 4.2.1.19): BMG03_RS06975 (WP_075776127.1, 195 aa)
- HisD, Histidinol dehydrogenase (COG0141; EC 1.1.1.23): BMG03_RS04110 (WP_075775989.1, 437 aa), BMG03_RS09545 (WP_075774706.1, 436 aa)
Not found in this genome: HisB1/GmhB (COG0241), HIS2 (COG1387)
